Aromatic Compound degradation in Paracoccus solventivorans DSM 6637
Subsystem of EMBL GEMs Paracoccus solventivorans DSM 6637, a genome-scale metabolic model of Paracoccus solventivorans DSM 6637. It holds 4 reactions and 2 genes.
The model file names no subsystems; reactions are grouped by the subsystem or pathway that their identifiers have in BiGG, VMH, KEGG or MetaCyc, so a group may be only a fragment of its pathway.

- CoA + 4 H+ + O-Succinylbenzoyl-CoA ⇌ Succinyl-CoA + Benzoyl-CoA in the cytosol. Benzoylsuccinyl-CoA thiolase, no gene assigned.
- 4 H+ + Succinyl-CoA + Benzoate ⇌ Succinate + Benzoyl-CoA in the cytosol. Succinyl:benzoate CoA transferase, encoded by WP_073062878.1.
- 4-Hydroxybenzoate + Succinyl-CoA ⇌ Succinate + 4 hydroxybenoyl CoA in the cytosol. Succinyl:4-hydroxybenzoate CoA transferase, encoded by WP_073062878.1.
- H2O + NAD+ + 4-Hydroxybenzaldehyde → 4-Hydroxybenzoate + 2 H+ + NADH in the cytosol. VNDH 2 (EC 1.2.1.64), encoded by WP_073068418.1.